Regulon: Sme2.5_03773.1_g00007.1 targets
Species: Solanum melongena
Database: PlantRegMap
Method: promoter scan with the factor's binding motif, no further support

Genes with the motif in their promoter (934):
Sme2.5_06230.1_g00001.1 Sme2.5_00996.1_g00016.1 Sme2.5_16573.1_g00001.1 Sme2.5_08966.1_g00002.1 Sme2.5_01113.1_g00002.1 Sme2.5_03698.1_g00011.1 Sme2.5_04042.1_g00006.1 Sme2.5_14052.1_g00001.1 Sme2.5_20965.1_g00001.1 Sme2.5_02240.1_g00005.1 Sme2.5_08960.1_g00003.1 Sme2.5_06293.1_g00003.1 Sme2.5_01147.1_g00004.1 Sme2.5_01141.1_g00010.1 Sme2.5_04825.1_g00001.1 Sme2.5_02758.1_g00012.1 Sme2.5_12008.1_g00001.1 Sme2.5_15512.1_g00001.1 Sme2.5_07834.1_g00004.1 Sme2.5_00302.1_g00004.1 Sme2.5_03720.1_g00002.1 Sme2.5_00794.1_g00001.1 Sme2.5_01394.1_g00004.1 Sme2.5_08111.1_g00001.1 Sme2.5_00388.1_g00015.1
Sme2.5_02737.1_g00001.1 Sme2.5_14707.1_g00001.1 Sme2.5_02485.1_g00005.1 Sme2.5_07401.1_g00001.1 Sme2.5_06756.1_g00011.1 Sme2.5_12785.1_g00001.1 Sme2.5_00941.1_g00009.1 Sme2.5_00618.1_g00005.1 Sme2.5_01475.1_g00002.1 Sme2.5_06771.1_g00001.1 Sme2.5_03857.1_g00001.1 Sme2.5_07310.1_g00002.1 Sme2.5_00002.1_g00020.1 Sme2.5_26866.1_g00001.1 Sme2.5_04349.1_g00001.1 Sme2.5_00850.1_g00005.1 Sme2.5_13184.1_g00001.1 Sme2.5_00389.1_g00019.1 Sme2.5_02007.1_g00005.1 Sme2.5_03258.1_g00001.1 Sme2.5_04954.1_g00001.1 Sme2.5_03953.1_g00006.1 Sme2.5_09060.1_g00001.1 Sme2.5_03292.1_g00006.1 Sme2.5_09334.1_g00001.1
Sme2.5_04702.1_g00004.1 Sme2.5_03121.1_g00001.1 Sme2.5_02571.1_g00008.1 Sme2.5_04923.1_g00001.1 Sme2.5_01549.1_g00006.1 Sme2.5_01348.1_g00007.1 Sme2.5_15792.1_g00001.1 Sme2.5_07366.1_g00003.1 Sme2.5_06171.1_g00007.1 Sme2.5_14005.1_g00001.1 Sme2.5_07719.1_g00003.1 Sme2.5_01793.1_g00004.1 Sme2.5_14631.1_g00001.1 Sme2.5_02930.1_g00003.1 Sme2.5_08325.1_g00001.1 Sme2.5_01780.1_g00001.1 Sme2.5_00135.1_g00005.1 Sme2.5_21478.1_g00001.1 Sme2.5_03521.1_g00008.1 Sme2.5_15111.1_g00001.1 Sme2.5_02127.1_g00001.1 Sme2.5_02190.1_g00001.1 Sme2.5_10705.1_g00001.1 Sme2.5_04580.1_g00003.1 Sme2.5_09728.1_g00001.1
Sme2.5_02508.1_g00003.1 Sme2.5_12795.1_g00001.1 Sme2.5_03517.1_g00008.1 Sme2.5_01091.1_g00001.1 Sme2.5_04916.1_g00001.1 Sme2.5_18261.1_g00001.1 Sme2.5_15670.1_g00003.1 Sme2.5_00855.1_g00005.1 Sme2.5_10442.1_g00001.1 Sme2.5_00790.1_g00002.1 Sme2.5_14496.1_g00001.1 Sme2.5_04389.1_g00004.1 Sme2.5_08195.1_g00001.1 Sme2.5_05592.1_g00001.1 Sme2.5_00697.1_g00001.1 Sme2.5_00163.1_g00008.1 Sme2.5_10885.1_g00003.1 Sme2.5_21085.1_g00001.1 Sme2.5_03286.1_g00012.1 Sme2.5_10792.1_g00002.1 Sme2.5_00210.1_g00018.1 Sme2.5_16510.1_g00001.1 Sme2.5_09227.1_g00005.1 Sme2.5_03098.1_g00007.1 Sme2.5_08659.1_g00003.1
Sme2.5_07771.1_g00002.1 Sme2.5_11443.1_g00001.1 Sme2.5_08359.1_g00001.1 Sme2.5_14329.1_g00001.1 Sme2.5_10907.1_g00002.1 Sme2.5_15427.1_g00001.1 Sme2.5_04078.1_g00004.1 Sme2.5_14083.1_g00001.1 Sme2.5_10510.1_g00004.1 Sme2.5_04008.1_g00001.1 Sme2.5_01681.1_g00012.1 Sme2.5_01242.1_g00005.1 Sme2.5_00378.1_g00010.1 Sme2.5_05042.1_g00002.1 Sme2.5_06496.1_g00002.1 Sme2.5_18902.1_g00001.1 Sme2.5_04771.1_g00009.1 Sme2.5_00857.1_g00015.1 Sme2.5_18762.1_g00001.1 Sme2.5_04907.1_g00003.1 Sme2.5_03448.1_g00002.1 Sme2.5_06539.1_g00001.1 Sme2.5_00266.1_g00001.1 Sme2.5_03486.1_g00004.1 Sme2.5_00164.1_g00015.1
Sme2.5_01150.1_g00004.1 Sme2.5_07773.1_g00003.1 Sme2.5_21410.1_g00001.1 Sme2.5_10729.1_g00001.1 Sme2.5_01848.1_g00010.1 Sme2.5_05595.1_g00001.1 Sme2.5_04705.1_g00001.1 Sme2.5_17179.1_g00001.1 Sme2.5_08442.1_g00002.1 Sme2.5_06111.1_g00005.1 Sme2.5_07157.1_g00003.1 Sme2.5_02276.1_g00005.1 Sme2.5_01951.1_g00006.1 Sme2.5_05827.1_g00003.1 Sme2.5_01139.1_g00006.1 Sme2.5_03500.1_g00002.1 Sme2.5_00195.1_g00014.1 Sme2.5_01189.1_g00004.1 Sme2.5_06370.1_g00002.1 Sme2.5_00896.1_g00008.1 Sme2.5_10444.1_g00002.1 Sme2.5_00361.1_g00015.1 Sme2.5_00680.1_g00010.1 Sme2.5_20659.1_g00001.1 Sme2.5_00154.1_g00018.1
Sme2.5_05200.1_g00005.1 Sme2.5_02575.1_g00006.1 Sme2.5_00577.1_g00004.1 Sme2.5_02046.1_g00006.1 Sme2.5_04758.1_g00005.1 Sme2.5_00806.1_g00016.1 Sme2.5_00053.1_g00019.1 Sme2.5_00971.1_g00006.1 Sme2.5_02875.1_g00004.1 Sme2.5_12070.1_g00006.1 Sme2.5_02956.1_g00003.1 Sme2.5_02571.1_g00009.1 Sme2.5_12819.1_g00004.1 Sme2.5_09411.1_g00002.1 Sme2.5_22190.1_g00001.1 Sme2.5_00430.1_g00005.1 Sme2.5_07148.1_g00002.1 Sme2.5_05500.1_g00003.1 Sme2.5_03323.1_g00008.1 Sme2.5_22728.1_g00001.1 Sme2.5_00315.1_g00021.1 Sme2.5_00824.1_g00016.1 Sme2.5_09969.1_g00001.1 Sme2.5_01790.1_g00002.1 Sme2.5_01527.1_g00004.1
Sme2.5_02345.1_g00008.1 Sme2.5_02180.1_g00005.1 Sme2.5_07420.1_g00003.1 Sme2.5_00584.1_g00008.1 Sme2.5_02866.1_g00003.1 Sme2.5_06163.1_g00004.1 Sme2.5_08062.1_g00003.1 Sme2.5_16758.1_g00001.1 Sme2.5_05462.1_g00001.1 Sme2.5_09461.1_g00002.1 Sme2.5_02208.1_g00002.1 Sme2.5_03321.1_g00003.1 Sme2.5_00429.1_g00007.1 Sme2.5_06090.1_g00002.1 Sme2.5_04749.1_g00004.1 Sme2.5_00245.1_g00030.1 Sme2.5_00935.1_g00016.1 Sme2.5_03876.1_g00008.1 Sme2.5_13581.1_g00001.1 Sme2.5_00673.1_g00010.1 Sme2.5_02331.1_g00007.1 Sme2.5_16471.1_g00001.1 Sme2.5_01298.1_g00001.1 Sme2.5_13790.1_g00002.1 Sme2.5_06850.1_g00006.1
Sme2.5_01136.1_g00007.1 Sme2.5_10155.1_g00001.1 Sme2.5_00635.1_g00005.1 Sme2.5_15904.1_g00002.1 Sme2.5_01641.1_g00007.1 Sme2.5_19612.1_g00001.1 Sme2.5_00634.1_g00005.1 Sme2.5_02856.1_g00005.1 Sme2.5_00324.1_g00011.1 Sme2.5_04498.1_g00003.1 Sme2.5_00389.1_g00011.1 Sme2.5_00812.1_g00012.1 Sme2.5_00046.1_g00006.1 Sme2.5_07974.1_g00003.1 Sme2.5_09689.1_g00003.1 Sme2.5_12961.1_g00002.1 Sme2.5_00071.1_g00017.1 Sme2.5_12166.1_g00001.1 Sme2.5_00585.1_g00010.1 Sme2.5_04818.1_g00001.1 Sme2.5_05857.1_g00001.1 Sme2.5_06327.1_g00004.1 Sme2.5_17257.1_g00001.1 Sme2.5_05325.1_g00005.1 Sme2.5_00085.1_g00022.1
Sme2.5_17788.1_g00001.1 Sme2.5_05692.1_g00003.1 Sme2.5_10519.1_g00001.1 Sme2.5_02750.1_g00003.1 Sme2.5_00127.1_g00026.1 Sme2.5_01520.1_g00004.1 Sme2.5_00890.1_g00009.1 Sme2.5_03530.1_g00005.1 Sme2.5_31789.1_g00001.1 Sme2.5_03468.1_g00003.1 Sme2.5_10922.1_g00002.1 Sme2.5_21314.1_g00001.1 Sme2.5_03755.1_g00006.1 Sme2.5_02533.1_g00004.1 Sme2.5_07916.1_g00002.1 Sme2.5_05060.1_g00002.1 Sme2.5_10138.1_g00002.1 Sme2.5_10038.1_g00001.1 Sme2.5_05006.1_g00008.1 Sme2.5_15909.1_g00002.1 Sme2.5_02482.1_g00001.1 Sme2.5_15359.1_g00001.1 Sme2.5_00352.1_g00003.1 Sme2.5_01618.1_g00005.1 Sme2.5_00828.1_g00001.1
Sme2.5_03700.1_g00010.1 Sme2.5_11236.1_g00001.1 Sme2.5_21328.1_g00001.1 Sme2.5_11899.1_g00002.1 Sme2.5_01673.1_g00001.1 Sme2.5_00849.1_g00001.1 Sme2.5_05347.1_g00003.1 Sme2.5_03601.1_g00005.1 Sme2.5_00488.1_g00030.1 Sme2.5_01613.1_g00007.1 Sme2.5_19642.1_g00002.1 Sme2.5_00616.1_g00011.1 Sme2.5_06873.1_g00007.1 Sme2.5_00484.1_g00007.1 Sme2.5_11117.1_g00001.1 Sme2.5_06583.1_g00001.1 Sme2.5_00841.1_g00010.1 Sme2.5_08386.1_g00001.1 Sme2.5_05616.1_g00001.1 Sme2.5_20308.1_g00001.1 Sme2.5_00247.1_g00007.1 Sme2.5_01830.1_g00001.1 Sme2.5_15858.1_g00001.1 Sme2.5_07238.1_g00003.1 Sme2.5_00894.1_g00013.1
Sme2.5_00803.1_g00007.1 Sme2.5_03714.1_g00005.1 Sme2.5_00886.1_g00002.1 Sme2.5_02566.1_g00004.1 Sme2.5_06426.1_g00006.1 Sme2.5_05264.1_g00004.1 Sme2.5_17806.1_g00001.1 Sme2.5_04785.1_g00003.1 Sme2.5_09654.1_g00001.1 Sme2.5_09504.1_g00001.1 Sme2.5_00049.1_g00007.1 Sme2.5_02210.1_g00002.1 Sme2.5_07523.1_g00002.1 Sme2.5_07322.1_g00002.1 Sme2.5_06121.1_g00001.1 Sme2.5_09010.1_g00002.1 Sme2.5_00601.1_g00019.1 Sme2.5_12951.1_g00001.1 Sme2.5_06684.1_g00003.1 Sme2.5_04734.1_g00003.1 Sme2.5_13640.1_g00002.1 Sme2.5_01397.1_g00001.1 Sme2.5_01412.1_g00008.1 Sme2.5_10515.1_g00002.1 Sme2.5_07375.1_g00005.1
Sme2.5_05250.1_g00001.1 Sme2.5_09147.1_g00001.1 Sme2.5_01949.1_g00001.1 Sme2.5_29274.1_g00001.1 Sme2.5_00430.1_g00012.1 Sme2.5_04477.1_g00007.1 Sme2.5_03536.1_g00004.1 Sme2.5_00080.1_g00004.1 Sme2.5_20351.1_g00001.1 Sme2.5_12114.1_g00001.1 Sme2.5_02134.1_g00006.1 Sme2.5_00406.1_g00002.1 Sme2.5_06953.1_g00004.1 Sme2.5_06115.1_g00003.1 Sme2.5_07644.1_g00001.1 Sme2.5_00061.1_g00024.1 Sme2.5_01549.1_g00003.1 Sme2.5_10792.1_g00003.1 Sme2.5_03950.1_g00009.1 Sme2.5_13967.1_g00001.1 Sme2.5_01755.1_g00002.1 Sme2.5_09227.1_g00004.1 Sme2.5_04289.1_g00009.1 Sme2.5_03455.1_g00005.1 Sme2.5_14956.1_g00001.1
Sme2.5_02935.1_g00006.1 Sme2.5_04089.1_g00006.1 Sme2.5_03226.1_g00007.1 Sme2.5_03340.1_g00007.1 Sme2.5_00073.1_g00017.1 Sme2.5_00245.1_g00018.1 Sme2.5_00094.1_g00011.1 Sme2.5_09596.1_g00004.1 Sme2.5_00163.1_g00007.1 Sme2.5_05347.1_g00002.1 Sme2.5_01245.1_g00010.1 Sme2.5_10239.1_g00002.1 Sme2.5_13790.1_g00003.1 Sme2.5_07645.1_g00002.1 Sme2.5_00357.1_g00007.1 Sme2.5_09651.1_g00001.1 Sme2.5_02815.1_g00012.1 Sme2.5_15560.1_g00001.1 Sme2.5_05121.1_g00004.1 Sme2.5_09654.1_g00002.1 Sme2.5_03270.1_g00002.1 Sme2.5_18009.1_g00002.1 Sme2.5_02807.1_g00004.1 Sme2.5_01170.1_g00013.1 Sme2.5_00741.1_g00003.1
Sme2.5_19240.1_g00002.1 Sme2.5_01545.1_g00002.1 Sme2.5_00022.1_g00014.1 Sme2.5_00543.1_g00007.1 Sme2.5_00609.1_g00008.1 Sme2.5_01421.1_g00006.1 Sme2.5_10991.1_g00002.1 Sme2.5_00074.1_g00019.1 Sme2.5_09697.1_g00003.1 Sme2.5_01242.1_g00004.1 Sme2.5_24949.1_g00001.1 Sme2.5_02469.1_g00010.1 Sme2.5_00465.1_g00006.1 Sme2.5_12879.1_g00002.1 Sme2.5_03862.1_g00001.1 Sme2.5_01698.1_g00005.1 Sme2.5_03010.1_g00004.1 Sme2.5_12592.1_g00002.1 Sme2.5_09282.1_g00003.1 Sme2.5_00089.1_g00022.1 Sme2.5_09024.1_g00002.1 Sme2.5_02512.1_g00002.1 Sme2.5_15381.1_g00001.1 Sme2.5_04372.1_g00002.1 Sme2.5_29337.1_g00001.1
Sme2.5_03080.1_g00003.1 Sme2.5_01465.1_g00010.1 Sme2.5_01679.1_g00002.1 Sme2.5_19622.1_g00001.1 Sme2.5_22767.1_g00001.1 Sme2.5_07564.1_g00005.1 Sme2.5_18130.1_g00001.1 Sme2.5_17136.1_g00002.1 Sme2.5_00685.1_g00008.1 Sme2.5_10364.1_g00004.1 Sme2.5_32159.1_g00001.1 Sme2.5_01848.1_g00011.1 Sme2.5_03750.1_g00006.1 Sme2.5_03058.1_g00006.1 Sme2.5_01255.1_g00007.1 Sme2.5_01071.1_g00012.1 Sme2.5_03967.1_g00007.1 Sme2.5_03155.1_g00002.1 Sme2.5_07009.1_g00001.1 Sme2.5_05621.1_g00005.1 Sme2.5_24485.1_g00001.1 Sme2.5_26911.1_g00001.1 Sme2.5_18762.1_g00002.1 Sme2.5_01885.1_g00007.1 Sme2.5_13081.1_g00002.1
Sme2.5_00935.1_g00017.1 Sme2.5_04630.1_g00005.1 Sme2.5_11926.1_g00001.1 Sme2.5_00063.1_g00019.1 Sme2.5_00363.1_g00016.1 Sme2.5_00002.1_g00021.1 Sme2.5_15076.1_g00003.1 Sme2.5_00150.1_g00018.1 Sme2.5_18006.1_g00001.1 Sme2.5_04550.1_g00004.1 Sme2.5_00554.1_g00015.1 Sme2.5_10715.1_g00002.1 Sme2.5_24397.1_g00001.1 Sme2.5_07615.1_g00005.1 Sme2.5_03771.1_g00002.1 Sme2.5_06809.1_g00002.1 Sme2.5_02103.1_g00004.1 Sme2.5_20941.1_g00002.1 Sme2.5_12711.1_g00002.1 Sme2.5_00716.1_g00015.1 Sme2.5_00591.1_g00004.1 Sme2.5_12979.1_g00001.1 Sme2.5_21994.1_g00001.1 Sme2.5_09518.1_g00005.1 Sme2.5_06739.1_g00006.1
Sme2.5_12385.1_g00002.1 Sme2.5_07185.1_g00008.1 Sme2.5_13468.1_g00001.1 Sme2.5_11819.1_g00001.1 Sme2.5_29675.1_g00001.1 Sme2.5_03934.1_g00001.1 Sme2.5_03328.1_g00002.1 Sme2.5_00101.1_g00005.1 Sme2.5_05042.1_g00003.1 Sme2.5_07614.1_g00011.1 Sme2.5_19309.1_g00001.1 Sme2.5_02124.1_g00006.1 Sme2.5_15295.1_g00001.1 Sme2.5_09054.1_g00002.1 Sme2.5_22012.1_g00001.1 Sme2.5_01366.1_g00004.1 Sme2.5_18815.1_g00001.1 Sme2.5_19340.1_g00001.1 Sme2.5_00210.1_g00017.1 Sme2.5_09156.1_g00003.1 Sme2.5_00011.1_g00030.1 Sme2.5_08442.1_g00001.1 Sme2.5_21758.1_g00001.1 Sme2.5_02110.1_g00003.1 Sme2.5_20255.1_g00001.1
Sme2.5_13236.1_g00001.1 Sme2.5_03924.1_g00002.1 Sme2.5_03819.1_g00002.1 Sme2.5_03774.1_g00006.1 Sme2.5_01681.1_g00020.1 Sme2.5_11034.1_g00001.1 Sme2.5_09555.1_g00002.1 Sme2.5_10808.1_g00002.1 Sme2.5_01879.1_g00006.1 Sme2.5_09147.1_g00002.1 Sme2.5_06163.1_g00003.1 Sme2.5_01610.1_g00011.1 Sme2.5_12624.1_g00002.1 Sme2.5_03367.1_g00008.1 Sme2.5_18251.1_g00001.1 Sme2.5_11519.1_g00002.1 Sme2.5_02945.1_g00004.1 Sme2.5_02874.1_g00008.1 Sme2.5_07368.1_g00002.1 Sme2.5_04702.1_g00003.1 Sme2.5_11529.1_g00001.1 Sme2.5_00084.1_g00011.1 Sme2.5_03877.1_g00008.1 Sme2.5_10998.1_g00001.1 Sme2.5_01189.1_g00009.1
Sme2.5_06417.1_g00009.1 Sme2.5_10576.1_g00002.1 Sme2.5_12254.1_g00004.1 Sme2.5_09556.1_g00001.1 Sme2.5_09982.1_g00003.1 Sme2.5_04743.1_g00005.1 Sme2.5_00578.1_g00006.1 Sme2.5_04601.1_g00004.1 Sme2.5_08966.1_g00001.1 Sme2.5_03978.1_g00001.1 Sme2.5_10733.1_g00005.1 Sme2.5_15011.1_g00001.1 Sme2.5_04853.1_g00007.1 Sme2.5_00064.1_g00001.1 Sme2.5_13380.1_g00001.1 Sme2.5_13836.1_g00003.1 Sme2.5_08895.1_g00001.1 Sme2.5_00348.1_g00011.1 Sme2.5_04122.1_g00006.1 Sme2.5_22581.1_g00002.1 Sme2.5_00164.1_g00010.1 Sme2.5_00493.1_g00008.1 Sme2.5_02137.1_g00008.1 Sme2.5_00891.1_g00006.1 Sme2.5_03159.1_g00001.1
Sme2.5_12632.1_g00001.1 Sme2.5_04122.1_g00002.1 Sme2.5_32076.1_g00001.1 Sme2.5_10283.1_g00001.1 Sme2.5_09504.1_g00002.1 Sme2.5_19038.1_g00002.1 Sme2.5_05829.1_g00006.1 Sme2.5_05051.1_g00002.1 Sme2.5_19864.1_g00001.1 Sme2.5_01174.1_g00006.1 Sme2.5_00009.1_g00003.1 Sme2.5_03113.1_g00003.1 Sme2.5_18478.1_g00001.1 Sme2.5_08711.1_g00001.1 Sme2.5_26079.1_g00001.1 Sme2.5_11193.1_g00001.1 Sme2.5_18675.1_g00001.1 Sme2.5_00590.1_g00013.1 Sme2.5_27277.1_g00001.1 Sme2.5_13930.1_g00003.1 Sme2.5_04749.1_g00005.1 Sme2.5_02814.1_g00005.1 Sme2.5_01549.1_g00004.1 Sme2.5_02118.1_g00014.1 Sme2.5_02600.1_g00003.1
Sme2.5_18588.1_g00002.1 Sme2.5_07238.1_g00005.1 Sme2.5_00205.1_g00015.1 Sme2.5_11097.1_g00001.1 Sme2.5_08245.1_g00003.1 Sme2.5_10682.1_g00001.1 Sme2.5_00388.1_g00016.1 Sme2.5_15259.1_g00002.1 Sme2.5_05628.1_g00003.1 Sme2.5_02315.1_g00006.1 Sme2.5_01817.1_g00003.1 Sme2.5_01950.1_g00011.1 Sme2.5_14421.1_g00001.1 Sme2.5_01409.1_g00002.1 Sme2.5_24165.1_g00001.1 Sme2.5_03384.1_g00001.1 Sme2.5_02217.1_g00007.1 Sme2.5_02143.1_g00006.1 Sme2.5_01434.1_g00001.1 Sme2.5_02575.1_g00005.1 Sme2.5_05601.1_g00002.1 Sme2.5_18561.1_g00001.1 Sme2.5_13106.1_g00001.1 Sme2.5_11194.1_g00002.1 Sme2.5_15188.1_g00001.1
Sme2.5_07507.1_g00003.1 Sme2.5_06761.1_g00003.1 Sme2.5_03171.1_g00009.1 Sme2.5_03534.1_g00011.1 Sme2.5_08744.1_g00004.1 Sme2.5_04192.1_g00002.1 Sme2.5_04777.1_g00006.1 Sme2.5_07858.1_g00002.1 Sme2.5_01268.1_g00006.1 Sme2.5_03681.1_g00007.1 Sme2.5_21758.1_g00002.1 Sme2.5_15588.1_g00001.1 Sme2.5_06350.1_g00004.1 Sme2.5_07308.1_g00002.1 Sme2.5_02138.1_g00007.1 Sme2.5_02194.1_g00003.1 Sme2.5_03497.1_g00005.1 Sme2.5_02081.1_g00007.1 Sme2.5_00458.1_g00011.1 Sme2.5_14903.1_g00001.1 Sme2.5_02330.1_g00007.1 Sme2.5_05284.1_g00001.1 Sme2.5_02401.1_g00003.1 Sme2.5_07248.1_g00002.1 Sme2.5_09429.1_g00002.1
Sme2.5_08147.1_g00002.1 Sme2.5_26081.1_g00001.1 Sme2.5_14720.1_g00002.1 Sme2.5_02994.1_g00001.1 Sme2.5_01104.1_g00007.1 Sme2.5_07874.1_g00001.1 Sme2.5_00932.1_g00005.1 Sme2.5_00177.1_g00022.1 Sme2.5_15286.1_g00003.1 Sme2.5_00015.1_g00009.1 Sme2.5_00264.1_g00027.1 Sme2.5_00188.1_g00009.1 Sme2.5_02060.1_g00003.1 Sme2.5_01276.1_g00009.1 Sme2.5_10219.1_g00001.1 Sme2.5_03273.1_g00002.1 Sme2.5_09245.1_g00001.1 Sme2.5_06572.1_g00007.1 Sme2.5_03509.1_g00008.1 Sme2.5_00974.1_g00003.1 Sme2.5_01471.1_g00013.1 Sme2.5_04097.1_g00009.1 Sme2.5_01981.1_g00009.1 Sme2.5_21994.1_g00002.1 Sme2.5_04929.1_g00004.1
Sme2.5_18375.1_g00001.1 Sme2.5_32714.1_g00001.1 Sme2.5_04914.1_g00008.1 Sme2.5_00644.1_g00008.1 Sme2.5_14717.1_g00001.1 Sme2.5_04493.1_g00002.1 Sme2.5_21164.1_g00001.1 Sme2.5_01176.1_g00008.1 Sme2.5_09689.1_g00002.1 Sme2.5_06522.1_g00007.1 Sme2.5_03041.1_g00001.1 Sme2.5_04642.1_g00002.1 Sme2.5_02810.1_g00003.1 Sme2.5_07259.1_g00001.1 Sme2.5_01241.1_g00011.1 Sme2.5_01610.1_g00012.1 Sme2.5_12254.1_g00003.1 Sme2.5_21953.1_g00001.1 Sme2.5_01184.1_g00005.1 Sme2.5_03855.1_g00003.1 Sme2.5_02036.1_g00004.1 Sme2.5_02328.1_g00005.1 Sme2.5_07517.1_g00003.1 Sme2.5_32548.1_g00001.1 Sme2.5_12770.1_g00003.1
Sme2.5_03894.1_g00008.1 Sme2.5_01584.1_g00006.1 Sme2.5_24835.1_g00001.1 Sme2.5_00571.1_g00006.1 Sme2.5_04907.1_g00004.1 Sme2.5_03347.1_g00007.1 Sme2.5_07940.1_g00001.1 Sme2.5_14921.1_g00001.1 Sme2.5_01188.1_g00001.1 Sme2.5_02030.1_g00010.1 Sme2.5_13032.1_g00005.1 Sme2.5_00747.1_g00013.1 Sme2.5_00139.1_g00014.1 Sme2.5_03463.1_g00005.1 Sme2.5_02961.1_g00002.1 Sme2.5_04960.1_g00002.1 Sme2.5_14923.1_g00001.1 Sme2.5_00982.1_g00005.1 Sme2.5_07771.1_g00010.1 Sme2.5_00810.1_g00025.1 Sme2.5_10000.1_g00003.1 Sme2.5_01005.1_g00008.1 Sme2.5_01681.1_g00013.1 Sme2.5_02873.1_g00001.1 Sme2.5_04251.1_g00006.1
Sme2.5_08251.1_g00003.1 Sme2.5_05218.1_g00006.1 Sme2.5_04424.1_g00005.1 Sme2.5_00334.1_g00008.1 Sme2.5_04560.1_g00007.1 Sme2.5_03996.1_g00003.1 Sme2.5_03616.1_g00001.1 Sme2.5_05094.1_g00002.1 Sme2.5_24503.1_g00001.1 Sme2.5_02977.1_g00009.1 Sme2.5_02114.1_g00006.1 Sme2.5_06463.1_g00003.1 Sme2.5_00581.1_g00008.1 Sme2.5_02329.1_g00007.1 Sme2.5_08002.1_g00001.1 Sme2.5_13192.1_g00002.1 Sme2.5_06566.1_g00004.1 Sme2.5_14353.1_g00001.1 Sme2.5_02525.1_g00005.1 Sme2.5_03367.1_g00009.1 Sme2.5_01749.1_g00012.1 Sme2.5_13315.1_g00001.1 Sme2.5_00099.1_g00010.1 Sme2.5_10990.1_g00003.1 Sme2.5_16549.1_g00001.1
Sme2.5_02023.1_g00001.1 Sme2.5_05272.1_g00006.1 Sme2.5_00445.1_g00006.1 Sme2.5_26255.1_g00001.1 Sme2.5_00529.1_g00017.1 Sme2.5_10597.1_g00003.1 Sme2.5_16580.1_g00001.1 Sme2.5_00475.1_g00007.1 Sme2.5_02222.1_g00003.1 Sme2.5_02219.1_g00006.1 Sme2.5_09304.1_g00002.1 Sme2.5_00304.1_g00005.1 Sme2.5_04777.1_g00005.1 Sme2.5_00263.1_g00010.1 Sme2.5_03277.1_g00002.1 Sme2.5_00110.1_g00008.1 Sme2.5_06252.1_g00001.1 Sme2.5_20515.1_g00001.1 Sme2.5_01073.1_g00004.1 Sme2.5_00046.1_g00007.1 Sme2.5_02244.1_g00004.1 Sme2.5_08607.1_g00002.1 Sme2.5_01677.1_g00003.1 Sme2.5_00406.1_g00001.1 Sme2.5_01076.1_g00005.1
Sme2.5_18406.1_g00001.1 Sme2.5_10904.1_g00001.1 Sme2.5_00806.1_g00006.1 Sme2.5_17519.1_g00001.1 Sme2.5_00069.1_g00016.1 Sme2.5_00099.1_g00008.1 Sme2.5_29132.1_g00002.1 Sme2.5_02086.1_g00002.1 Sme2.5_04195.1_g00006.1 Sme2.5_00042.1_g00003.1 Sme2.5_19461.1_g00001.1 Sme2.5_17862.1_g00001.1 Sme2.5_29478.1_g00001.1 Sme2.5_30476.1_g00001.1 Sme2.5_01885.1_g00008.1 Sme2.5_01421.1_g00007.1 Sme2.5_17565.1_g00001.1 Sme2.5_19425.1_g00001.1 Sme2.5_01839.1_g00001.1 Sme2.5_00049.1_g00008.1 Sme2.5_08495.1_g00002.1 Sme2.5_00356.1_g00011.1 Sme2.5_00615.1_g00009.1 Sme2.5_22141.1_g00001.1 Sme2.5_02779.1_g00002.1
Sme2.5_08106.1_g00006.1 Sme2.5_03229.1_g00001.1 Sme2.5_11355.1_g00001.1 Sme2.5_08993.1_g00002.1 Sme2.5_01793.1_g00006.1 Sme2.5_01910.1_g00008.1 Sme2.5_02011.1_g00008.1 Sme2.5_03678.1_g00001.1 Sme2.5_00336.1_g00004.1 Sme2.5_30735.1_g00001.1 Sme2.5_04133.1_g00002.1 Sme2.5_06301.1_g00002.1 Sme2.5_01232.1_g00019.1 Sme2.5_05306.1_g00002.1 Sme2.5_04276.1_g00004.1 Sme2.5_07398.1_g00004.1 Sme2.5_28195.1_g00001.1 Sme2.5_01969.1_g00003.1 Sme2.5_01817.1_g00017.1 Sme2.5_00056.1_g00022.1 Sme2.5_07702.1_g00003.1 Sme2.5_04592.1_g00002.1 Sme2.5_04071.1_g00004.1 Sme2.5_01126.1_g00009.1 Sme2.5_02560.1_g00003.1
Sme2.5_02839.1_g00005.1 Sme2.5_05104.1_g00002.1 Sme2.5_01277.1_g00006.1 Sme2.5_03097.1_g00002.1 Sme2.5_01912.1_g00004.1 Sme2.5_00601.1_g00018.1 Sme2.5_04495.1_g00004.1 Sme2.5_00697.1_g00002.1 Sme2.5_12234.1_g00002.1 Sme2.5_00634.1_g00008.1 Sme2.5_11633.1_g00002.1 Sme2.5_05737.1_g00004.1 Sme2.5_11118.1_g00003.1 Sme2.5_00694.1_g00012.1 Sme2.5_00603.1_g00014.1 Sme2.5_01193.1_g00009.1 Sme2.5_05374.1_g00003.1 Sme2.5_02592.1_g00011.1 Sme2.5_03837.1_g00008.1 Sme2.5_00018.1_g00008.1 Sme2.5_08806.1_g00003.1 Sme2.5_03533.1_g00001.1 Sme2.5_13366.1_g00001.1 Sme2.5_17818.1_g00001.1 Sme2.5_24273.1_g00001.1
Sme2.5_08721.1_g00003.1 Sme2.5_11838.1_g00001.1 Sme2.5_04134.1_g00002.1 Sme2.5_04964.1_g00006.1 Sme2.5_11376.1_g00003.1 Sme2.5_27780.1_g00001.1 Sme2.5_07371.1_g00002.1 Sme2.5_02504.1_g00006.1 Sme2.5_09666.1_g00002.1 Sme2.5_12624.1_g00003.1 Sme2.5_03229.1_g00007.1 Sme2.5_02076.1_g00005.1 Sme2.5_09372.1_g00003.1 Sme2.5_09658.1_g00002.1 Sme2.5_04276.1_g00003.1 Sme2.5_02555.1_g00007.1 Sme2.5_01753.1_g00012.1 Sme2.5_02257.1_g00005.1 Sme2.5_06502.1_g00005.1 Sme2.5_00032.1_g00003.1 Sme2.5_04221.1_g00007.1 Sme2.5_12068.1_g00002.1 Sme2.5_04664.1_g00002.1 Sme2.5_06410.1_g00004.1 Sme2.5_10290.1_g00003.1
Sme2.5_10317.1_g00002.1 Sme2.5_05205.1_g00006.1 Sme2.5_13848.1_g00001.1 Sme2.5_04870.1_g00001.1 Sme2.5_15653.1_g00002.1 Sme2.5_04344.1_g00003.1 Sme2.5_20157.1_g00001.1 Sme2.5_04630.1_g00004.1 Sme2.5_03181.1_g00003.1 Sme2.5_25005.1_g00001.1 Sme2.5_22473.1_g00001.1 Sme2.5_00296.1_g00003.1 Sme2.5_00093.1_g00003.1 Sme2.5_03752.1_g00004.1 Sme2.5_01161.1_g00006.1 Sme2.5_02074.1_g00010.1 Sme2.5_05629.1_g00001.1 Sme2.5_00204.1_g00023.1 Sme2.5_06796.1_g00002.1 Sme2.5_18691.1_g00001.1 Sme2.5_05634.1_g00006.1 Sme2.5_00879.1_g00003.1 Sme2.5_06092.1_g00002.1 Sme2.5_01499.1_g00003.1 Sme2.5_14627.1_g00002.1
Sme2.5_01270.1_g00013.1 Sme2.5_03004.1_g00008.1 Sme2.5_00767.1_g00003.1 Sme2.5_07601.1_g00003.1 Sme2.5_11664.1_g00003.1 Sme2.5_02503.1_g00001.1 Sme2.5_00323.1_g00015.1 Sme2.5_00144.1_g00002.1 Sme2.5_04159.1_g00001.1 Sme2.5_00098.1_g00011.1 Sme2.5_01126.1_g00011.1 Sme2.5_09328.1_g00002.1 Sme2.5_00869.1_g00005.1 Sme2.5_01673.1_g00005.1 Sme2.5_26226.1_g00001.1 Sme2.5_12176.1_g00002.1 Sme2.5_00828.1_g00011.1 Sme2.5_02935.1_g00005.1 Sme2.5_02693.1_g00004.1 Sme2.5_01545.1_g00001.1 Sme2.5_04872.1_g00004.1 Sme2.5_00198.1_g00013.1 Sme2.5_00245.1_g00010.1 Sme2.5_00156.1_g00012.1 Sme2.5_01842.1_g00010.1
Sme2.5_00313.1_g00007.1 Sme2.5_00389.1_g00010.1 Sme2.5_14366.1_g00001.1 Sme2.5_01445.1_g00008.1 Sme2.5_01005.1_g00006.1 Sme2.5_03369.1_g00003.1 Sme2.5_03561.1_g00001.1 Sme2.5_03039.1_g00004.1 Sme2.5_09447.1_g00001.1 Sme2.5_01903.1_g00002.1 Sme2.5_04963.1_g00003.1 Sme2.5_26382.1_g00001.1 Sme2.5_04344.1_g00002.1 Sme2.5_01643.1_g00002.1 Sme2.5_20974.1_g00001.1 Sme2.5_00767.1_g00004.1 Sme2.5_00352.1_g00001.1 Sme2.5_00353.1_g00006.1 Sme2.5_06226.1_g00003.1 Sme2.5_00870.1_g00010.1 Sme2.5_21406.1_g00001.1 Sme2.5_10570.1_g00001.1 Sme2.5_14554.1_g00003.1 Sme2.5_22600.1_g00001.1 Sme2.5_07647.1_g00004.1
Sme2.5_04914.1_g00007.1 Sme2.5_09254.1_g00002.1 Sme2.5_01321.1_g00002.1 Sme2.5_02921.1_g00009.1 Sme2.5_14856.1_g00001.1 Sme2.5_01790.1_g00001.1 Sme2.5_23579.1_g00001.1 Sme2.5_01101.1_g00005.1 Sme2.5_13081.1_g00003.1 Sme2.5_00296.1_g00002.1 Sme2.5_05020.1_g00006.1 Sme2.5_07403.1_g00001.1 Sme2.5_02182.1_g00001.1 Sme2.5_07257.1_g00001.1 Sme2.5_04533.1_g00001.1 Sme2.5_08330.1_g00002.1 Sme2.5_08432.1_g00006.1 Sme2.5_09502.1_g00002.1 Sme2.5_13970.1_g00002.1 Sme2.5_04054.1_g00007.1 Sme2.5_00459.1_g00004.1 Sme2.5_33083.1_g00001.1 Sme2.5_02879.1_g00005.1 Sme2.5_07968.1_g00004.1 Sme2.5_00383.1_g00003.1
Sme2.5_17965.1_g00001.1 Sme2.5_05951.1_g00006.1 Sme2.5_00164.1_g00012.1 Sme2.5_00894.1_g00007.1 Sme2.5_00390.1_g00009.1 Sme2.5_02503.1_g00013.1 Sme2.5_03170.1_g00008.1 Sme2.5_06483.1_g00002.1 Sme2.5_00873.1_g00009.1 Sme2.5_00503.1_g00004.1 Sme2.5_03989.1_g00004.1 Sme2.5_00084.1_g00006.1 Sme2.5_07834.1_g00003.1 Sme2.5_10815.1_g00003.1 Sme2.5_02568.1_g00009.1 Sme2.5_13751.1_g00003.1 Sme2.5_20413.1_g00001.1 Sme2.5_07512.1_g00003.1 Sme2.5_19997.1_g00001.1 Sme2.5_00227.1_g00009.1 Sme2.5_03906.1_g00008.1 Sme2.5_01485.1_g00006.1 Sme2.5_00872.1_g00007.1 Sme2.5_02560.1_g00005.1 Sme2.5_03048.1_g00001.1
Sme2.5_09321.1_g00002.1 Sme2.5_00996.1_g00010.1 Sme2.5_03320.1_g00002.1 Sme2.5_04970.1_g00001.1 Sme2.5_20313.1_g00001.1 Sme2.5_00997.1_g00011.1 Sme2.5_09774.1_g00001.1 Sme2.5_13970.1_g00003.1 Sme2.5_02230.1_g00001.1
